# Protein degradation > ER-associated protein degradation (ERAD) machinery > UFD1 component

Organism: Cyanidioschyzon merolae
Source: MapMan bin assignment (Mercator4 X4, Ensembl Plants 39)

Genes assigned to this bin (1):
- CYME_CMK008C (similar to ubiquitin fusion-degradation protein 1)

Identifier: 19.1.7
Parent bin: Protein degradation > ER-associated protein degradation (ERAD) machinery
